MapMan bin: Photosynthesis > photophosphorylation > photosystem II > LHC-II complex > component LHCb5
Species: Actinidia chinensis
Database: MapMan bin assignment (PLAZA 5.0)
Identifier: 1.1.1.1.3
Parent bin: Photosynthesis > photophosphorylation > photosystem II > LHC-II complex

Genes assigned to this bin (1):
- Actinidia23036
